Cell cycle organisation > cytokinesis > cell-plate formation > SNARE cell-plate vesicle fusion complex > Qc-SNARE component SYP71
Vanilla planifolia, MapMan bin assignment (PLAZA 5.0)

Identifier: 13.4.2.3.3
Parent bin: Cell cycle organisation > cytokinesis > cell-plate formation > SNARE cell-plate vesicle fusion complex

Genes assigned to this bin (1):
- HPP92_023993
